N-acetylmuramate degradation in Brevibacillus parabrevis

Class: Amino-sugar metabolism. Proteins placed by automatic annotation (unreviewed entries).

Member: N-acetylmuramic acid 6-phosphate etherase (EC 4.2.1.126). Genes: murQ1 (BPA01_01690, A0A4Y3PHB1), murQ (BPA01_37080, A0A4Y3PRV9)
  N-acetyl-D-muramate 6-phosphate + H2O = N-acetyl-D-glucosamine 6-phosphate + (R)-lactate [RHEA:26410]
